Target: A0A8I5ZP26
Organism: Rattus norvegicus (translated from human by orthology)
Identifier: A0A8I5ZP26

Regulation collected from pathway and interaction resources:
- Ccl20 (C-C motif chemokine 20) activates A0A8I5ZP26 [CellCall, CellChatDB, CellPhoneDB, CellTalkDB, DIP, DLRP, Fantom5, Guide2Pharma, HINT, HPMR, HPRD, ICELLNET, InnateDB, KEGG, Kirouac2010, Ramilowski2015, SIGNOR, STRING, Wang, connectomeDB2020, iTALK, scConnect; PMID 12081481, 12964882, 9169459, 9223454, 9294137, 24218476, 10488147, 10498628, 32541785, 22633458, 10699158, 11035086]
- Defb4 (Beta-defensin 4) activates A0A8I5ZP26 [CellTalkDB, Fantom5, Guide2Pharma, HINT, HPRD, ICELLNET, InnateDB, Ramilowski2015, STRING, connectomeDB2020, iTALK, scConnect; PMID 10521347, 20068036, 26198319, 11714836, 20483750, 25122636, 25585877]
- Defb5 (Beta-defensin 5) activates A0A8I5ZP26 [CellTalkDB, Fantom5, Guide2Pharma, HINT, HPRD, ICELLNET, InnateDB, Ramilowski2015, STRING, connectomeDB2020, iTALK, scConnect; PMID 10521347, 20068036, 26198319, 11714836, 20483750, 25122636, 25585877]
- Defb1 (Beta-defensin 1) acts on A0A8I5ZP26 [CellTalkDB, Fantom5, HPRD, ICELLNET, Ramilowski2015, STRING, connectomeDB2020, iTALK; PMID 12149255, 20068036, 10521347, 25122636, 25585877]
- Defb14 (Beta-defensin 14) acts on A0A8I5ZP26 [CellTalkDB, Fantom5, HPRD, ICELLNET, Ramilowski2015, connectomeDB2020, iTALK; PMID 23390582, 11714836, 20483750]
- A0A0U5J7B5 acts on A0A8I5ZP26 [Cellinker; PMID 16230375]
- Signalling regulators without a cited paper, each activates A0A8I5ZP26: A0A8I5ZU27, A1EC83, A6HHD5, A6HHI8, A6IDF5, A6IIY6, A6IWH5, A6JY46, A6K673, A6KKD5, A6KKE7, B5DEM2, Ccl1, Ccl11, Ccl24, Ccl25, Ccl28, Ccl3, Ccl6, Ccl7, Cxcl10, Cxcl12, Cxcl16, F7F001, Grk2, Grk3, Grk4, Grk5, Grk6, Ifng, Pf4 [Wang]
- Foxp3 regulates transcription of A0A8I5ZP26 [HTRIdb; PMID 20554955]
- Nr3c2 induces transcription of A0A8I5ZP26 [TRRUST, DoRothEA confidence D; PMID 11751947]